A KEGG organism pathway
Organism: Ochotona curzoniae (black-lipped pika) (Eukaryotes > Animals > Mammals > Lagomorpha)
Projected from a reference pathway through KEGG orthologs, so not all of it need apply to this organism.

[Reaction sequence 1]
Step 1: [Protein]-L-serine + UDP-N-acetyl-D-galactosamine => Tn antigen. UDP-N-acetyl-D-galactosamine + [Protein]-L-serine <=> UDP + Tn antigen (R05907, EC 2.4.1.41). Catalysed by polypeptide N-acetylgalactosaminyltransferase: GALNT7 (121146807), GALNT10 (121164930).
Step 2: Tn antigen => Thomsen-Friedenreich antigen. UDP-D-galactose + Tn antigen <=> UDP + Thomsen-Friedenreich antigen (R05908, EC 2.4.1.122). Catalysed by glycoprotein-N-acetylgalactosamine 3-beta-galactosyltransferase: C1GALT1 (121145929); C1GALT1-specific chaperone 1: C1GALT1C1 (121169339).
Step 3: Thomsen-Friedenreich antigen => (Gal)1 (GalNAc)1 (GlcNAc)1 (Ser/Thr)1. UDP-N-acetyl-D-glucosamine + Thomsen-Friedenreich antigen <=> UDP + G00025 (R05912, EC 2.4.1.102). Catalysed by beta-1,3-galactosyl-O-glycosyl-glycoprotein beta-1,6-N-acetylglucosaminyltransferase: GCNT1 (121162033); N-acetylglucosaminyltransferase 3, mucin type: GCNT3 (121148973), 121168220; beta-1,6-N-acetylglucosaminyltransferase 4: GCNT4 (121160268).
Step 4: From the product of step 1: Tn antigen => (GalNAc)1 (GlcNAc)1 (Ser/Thr)1. UDP-N-acetyl-D-glucosamine + Tn antigen <=> UDP + G00028 (R05909, EC 2.4.1.147). Catalysed by acetylgalactosaminyl-O-glycosyl-glycoprotein beta-1,3-N-acetylglucosaminyltransferase: B3GNT6 (121145220).
Step 5: (GalNAc)1 (GlcNAc)1 (Ser/Thr)1 => (GalNAc)1 (GlcNAc)2 (Ser/Thr)1. UDP-N-acetyl-D-glucosamine + G00028 <=> UDP + G00029 (R05915, EC 2.4.1.148). Catalysed by N-acetylglucosaminyltransferase 3, mucin type: GCNT3, 121168220.
Step 6: From the product of step 1: Tn antigen => (GalNAc)1 (GlcNAc)1 (Ser/Thr)1. UDP-N-acetyl-D-glucosamine + Tn antigen <=> UDP + G00031 (R05910, EC 2.4.1.102). Catalysed by beta-1,3-galactosyl-O-glycosyl-glycoprotein beta-1,6-N-acetylglucosaminyltransferase: GCNT1.

[Further reactions]
* Tn antigen => Sialyl-Tn antigen. CMP-N-acetylneuraminate + Tn antigen <=> CMP + Sialyl-Tn antigen (R05911, EC 2.4.3.3). Catalysed by alpha-N-acetylgalactosaminide alpha-2,6-sialyltransferase (sialyltransferase 7A): ST6GALNAC1 (121162372).
* Thomsen-Friedenreich antigen => Sialyl T antigen. CMP-N-acetylneuraminate + Thomsen-Friedenreich antigen <=> CMP + Sialyl T antigen (R05913, EC 2.4.3.4). Catalysed by beta-galactoside alpha-2,3-sialyltransferase (sialyltransferase 4A): ST3GAL1 (121155847); beta-galactoside alpha-2,3-sialyltransferase (sialyltransferase 4B): ST3GAL2 (121157926).
* Sialyl T antigen => (Gal)1 (GalNAc)1 (Neu5Ac)2 (Ser/Thr)1. CMP-N-acetylneuraminate + Sialyl T antigen <=> CMP + G00027 (R05914, EC 2.4.3.3, 2.4.3.7). Catalysed by N-acetylgalactosaminide alpha-2,6-sialyltransferase (sialyltransferase 7C): ST6GALNAC3 (121160989); N-acetylgalactosaminide alpha-2,6-sialyltransferase (sialyltransferase 7D): ST6GALNAC4 (121144685); alpha-N-acetylgalactosaminide alpha-2,6-sialyltransferase (sialyltransferase 7A): ST6GALNAC1; alpha-N-acetylgalactosaminide alpha-2,6-sialyltransferase (sialyltransferase 7B): ST6GALNAC2 (121162543).
* Thomsen-Friedenreich antigen => (Gal)1 (GalNAc)1 (Neu5Ac)1 (Ser/Thr)1. CMP-N-acetylneuraminate + Thomsen-Friedenreich antigen <=> CMP + G10794 (R12704, EC 2.4.3.3). Catalysed by alpha-N-acetylgalactosaminide alpha-2,6-sialyltransferase (sialyltransferase 7A): ST6GALNAC1; alpha-N-acetylgalactosaminide alpha-2,6-sialyltransferase (sialyltransferase 7B): ST6GALNAC2.
* (GalNAc)1 (GlcNAc)1 (Ser/Thr)1 => (Gal)1 (GalNAc)1 (GlcNAc)1 (Ser/Thr)1. UDP-D-galactose + G00031 <=> UDP + G00032 (R07628, EC 2.4.1.-). Catalysed by beta-1,4-galactosyltransferase 5: B4GALT5 (121157272).

Name of this pathway: Mucin type O-glycan biosynthesis - Ochotona curzoniae (black-lipped pika)
KEGG pathway ocz00512
Class: Metabolism > Glycan biosynthesis and metabolism

[Modules complete in this genome]
* O-glycan biosynthesis, mucin type core (M00056)
